Organism: Pseudarthrobacter sulfonivorans. Proteins placed by automatic annotation (unreviewed entries).

Sub-pathway: 2-amino-4-hydroxy-6-hydroxymethyl-7,8-dihydropteridine diphosphate from 7,8-dihydroneopterin triphosphate
Step 3 of 4: dihydroneopterin aldolase (EC 4.1.2.25). Genes: AU252_08895 (A0A0U3PAC6)
  7,8-dihydroneopterin = 6-hydroxymethyl-7,8-dihydropterin + glycolaldehyde [RHEA:10540]
Step 4 of 4: 2-amino-4-hydroxy-6-hydroxymethyldihydropteridine diphosphokinase (EC 2.7.6.3). Genes: AU252_08890 (A0A0U2XBC5)
  6-hydroxymethyl-7,8-dihydropterin + ATP = (7,8-dihydropterin-6-yl)methyl diphosphate + AMP + H(+) [RHEA:11412]

Sub-pathway: 7,8-dihydrofolate from 2-amino-4-hydroxy-6-hydroxymethyl-7,8-dihydropteridine diphosphate and 4-aminobenzoate
Step 1 of 2: dihydropteroate synthase (EC 2.5.1.15). Genes: AU252_08900 (A0A0U3QLU8)
  (7,8-dihydropterin-6-yl)methyl diphosphate + 4-aminobenzoate = 7,8-dihydropteroate + diphosphate [RHEA:19949]

Sub-pathway: 5,6,7,8-tetrahydrofolate from 7,8-dihydrofolate
Step 1 of 1: dihydrofolate reductase (EC 1.5.1.3). Genes: AU252_16610 (A0A0U3PJK8)
  (6S)-5,6,7,8-tetrahydrofolate + NADP(+) = 7,8-dihydrofolate + NADPH + H(+) [RHEA:15009]

Pathway: tetrahydrofolate biosynthesis (cofactor biosynthesis) in Pseudarthrobacter sulfonivorans.
